Carbohydrate-active enzymes of one genome, by CAZy family (locus or protein name [GenBank protein]).
Glycoside Hydrolases (GH) in 22 proteins; GlycosylTransferases (GT) in 31 proteins; Carbohydrate Esterases (CE) in 2 proteins; Carbohydrate-Binding Modules (CBM) in 7 proteins

GH3 (1): BH370_09910 [AOY20515.1]
GH13 (4): BH370_06625 [AOY22274.1]; BH370_06655 [AOY22275.1]; BH370_06660 [AOY19957.1]; BH370_06665 (fragment) [AOY19958.1]
GH23 (2): BH370_15605 [AOY22402.1]; BH370_05320 [AOY19731.1]
GH23+CBM50+CBM50 (1): BH370_16425 [AOY21613.1]
GH24 (1): BH370_03570 [AOY19429.1]
GH31 (1): BH370_14230 [AOY21238.1]
GH73 (1): BH370_06905 [AOY19998.1]
GH77 (1): BH370_06630 (fragment) [AOY19952.1]
GH102 (1): BH370_16695 [AOY21659.1]
GH103 (2): BH370_08750 [AOY20314.1]; BH370_04815 [AOY19650.1]
GHnc (3): BH370_10250 [AOY20568.1]; BH370_17105 [AOY21724.1]; BH370_11090 [AOY20698.1]
GT2 (4): BH370_16540 [AOY21631.1]; BH370_02125 [AOY19171.1]; BH370_10615 [AOY20624.1]; BH370_11730 [AOY20804.1]
GT4 (13): BH370_11725 [AOY20803.1]; BH370_16100 [AOY21558.1]; BH370_16085 [AOY21555.1]; BH370_00470 [AOY18880.1]; BH370_16080 [AOY21554.1]; BH370_00455 [AOY18877.1]; BH370_18700 [AOY22009.1]; BH370_18980 [AOY22058.1]; BH370_08160 (TviE) [AOY20218.1]; BH370_16090 [AOY21556.1]; BH370_15650 [AOY21479.1]; BH370_11710 [AOY20800.1]; BH370_11740 [AOY20806.1]
GT9 (2): BH370_11695 [AOY20797.1]; BH370_00495 [AOY18885.1]
GT19 (1): BH370_07165 [AOY20042.1]
GT28 (1): BH370_15395 [AOY21440.1]
GT30 (1): BH370_00500 [AOY18886.1]
GT51 (4): BH370_18615 [AOY21995.1]; BH370_01660 [AOY19084.1]; BH370_04665 [AOY19624.1]; BH370_13930 [AOY22383.1]
GT104 (1): BH370_10270 [AOY20571.1]
GT107+GT107 (1): BH370_08185 [AOY20223.1]
GT119 (2): BH370_15400 [AOY21441.1]; BH370_01920 [AOY19133.1]
GT121 (1): BH370_12530 [AOY20946.1]
CE4+GH153 (1): BH370_10610 [AOY20623.1]
CE11 (1): BH370_15365 [AOY21434.1]
CBM48+GH13 (3): BH370_06645 [AOY19955.1]; BH370_06650 [AOY19956.1]; BH370_06640 [AOY19954.1]
CBM50 (3): BH370_14870 [AOY21349.1]; BH370_18790 [AOY22025.1]; BH370_08630 [AOY20293.1]

Name of this entry: Bordetella pertussis J445.